fatty acid β-oxidation II (peroxisome)

Organism: Oryza rufipogon
Source: OrufipogonCyc enzyme list, placed on PMN pathways by enzyme name (computationally predicted pathway/genome database)

Reaction steps:
1. a 2,3,4-saturated fatty acid + coenzyme A + ATP => a 2,3,4-saturated fatty acyl CoA + diphosphate + AMP (EC 6.2.1; ACYLCOASYN-RXN)
   no enzyme is linked to this step in the database
2. a 2,3,4-saturated fatty acyl CoA + dioxygen => a (2E)-2-enoyl-CoA + hydrogen peroxide (EC 1.3.3.6; RXN-11026)
   enzyme: acyl-CoA oxidase, encoded by ORUFI06G14880, ORUFI06G14960, ORUFI06G15180, ORUFI01G04030, ORUFI11G20660, ORUFI05G04650, ORUFI06G00180
3. a (2E)-2-enoyl-CoA + H2O <=> a 2,3,4-saturated (3S)-3-hydroxyacyl-CoA (EC 4.2.1.17; ENOYL-COA-HYDRAT-RXN)
   enzyme: enoyl-CoA hydratase, encoded by ORUFI02G12050, ORUFI02G27770, ORUFI01G16300, ORUFI05G03970, ORUFI05G14540
4. a 2,3,4-saturated (3S)-3-hydroxyacyl-CoA + NAD+ <=> a 2,3,4-saturated 3-oxoacyl-CoA + NADH + H+ (EC 1.1.1.35; OHACYL-COA-DEHYDROG-RXN)
   enzyme: 3-hydroxyacyl-CoA dehydrogenase, encoded by ORUFI02G12050, ORUFI06G12380, ORUFI01G16300, ORUFI05G03970, ORUFI01G37090, ORUFI05G14540
5. a 2,3,4-saturated 3-oxoacyl-CoA + coenzyme A => a 2,3,4-saturated fatty acyl CoA + acetyl-CoA (EC 2.3.1.16; KETOACYLCOATHIOL-RXN)
   enzyme: Acetyl-CoA C-acyltransferase, encoded by ORUFI10G12830, ORUFI02G38870

Genes (16): ORUFI06G14880, ORUFI06G14960, ORUFI06G15180, ORUFI01G04030, ORUFI11G20660, ORUFI05G04650, ORUFI06G00180, ORUFI02G12050, ORUFI02G27770, ORUFI01G16300, ORUFI05G03970, ORUFI05G14540, ORUFI06G12380, ORUFI01G37090, ORUFI10G12830, ORUFI02G38870

Identifier: PWY-5136
Synonyms: fatty acid β-oxidation II (plants)
Pathway class: Fatty Acid Degradation
Part of: superpathway of glyoxylate cycle and fatty acid degradation
Linked pathways: a (2E)-2-enoyl-CoA -> fatty acid β-oxidation III (unsaturated, odd number); a 2,3,4-saturated (3S)-3-hydroxyacyl-CoA -> unsaturated, even numbered fatty acid β-oxidation
Evidence in the reference record: computational

Summary (from the reference record of this pathway):
The major site for fatty acid β-oxidation in animal cells is the mitochondrion. In plant cells, on the other side, the major sites are the peroxisome and glyoxysome (a specialized peroxisome found only in germinating seeds). The mitochondrion is also active, but is most likely reponsible only for degradation of branched-chain fatty acids. Another major difference lies in the structure of the enzymes. In animal mitochondria each enzyme of β-oxidation is a separate soluble protein. In contrast, plant peroxisomes and glyoxysomes contain multifunctional proteins (MFP) that catalyze multiple steps of the pathway. The main biochemical difference between the animal and bacterial β-oxidation pathway (see fatty acid β-oxidation I (generic)) and the plant peroxisomal counterpart lies in the first step, which converts an acyl-CoA to a (2E)-2-enoyl-CoA. In bacteria or animal mitochondria, this reaction is catalyzed by acyl-CoA dehydrogenase. The electrons removed by the oxidation pass through the respiratory chain to oxygen, generating water as the final product. In plant peroxisomes, this reaction is catalyzed by short-chain acyl-CoA oxidase. The electrons pass directly to oxygen and produce hydrogen peroxide, which is immediately cleaved by peroxisomal catalases. It is still debated whether fatty acids are activated to acyl-CoAs prior or after their transportation into peroxisomes. Two peroxisomal acyl-CoA synthetases have been recently identified and characterized from Arabidopsis thaliana [PMID 12366803]. Both enzymes are able to activate the full spectrum of fatty acids naturally found in the seed, and both genes are strongly induced during seed germination. These observations suggest that the two peroxisomal enzymes are involved in the fatty acid β-oxidation pathway.
